Cell cycle organisation > mitosis and meiosis > meiotic recombination > meiotic crossover > RTR Holliday junction dissolution complex > non-catalytic accessory component RMI2
Setaria italica, MapMan bin assignment (PLAZA 5.0)

Identifier: 13.3.5.5.3.4
Parent bin: Cell cycle organisation > mitosis and meiosis > meiotic recombination > meiotic crossover > RTR Holliday junction dissolution complex

Genes assigned to this bin (1):
- Seita.9G138200
